MapMan bin: DNA damage response > homologous recombination repair (HR) > Smc5-Smc6 complex > NSE1-NSE3-NSE4 subcomplex > ubiquitin ligase component NSE1
Species: Actinidia chinensis
Database: MapMan bin assignment (PLAZA 5.0)
Identifier: 14.3.6.2.2
Parent bin: DNA damage response > homologous recombination repair (HR) > Smc5-Smc6 complex > NSE1-NSE3-NSE4 subcomplex

Genes assigned to this bin (1):
- Actinidia06861
